MapMan bin: Protein homeostasis > protein quality control > plastidial Hsp70 chaperone system > chaperone (cpHsc70)
Species: Durio zibethinus
Database: MapMan bin assignment (PLAZA 5.0)
Identifier: 19.1.4.1
Parent bin: Protein homeostasis > protein quality control > plastidial Hsp70 chaperone system

Genes assigned to this bin (2):
- Duzib151G0488
- Duzib212G0560
